Glycolysis in Panicum miliaceum

Class: Carbohydrate degradation. Proteins placed by automatic annotation (unreviewed entries).

Sub-pathway: D-glyceraldehyde 3-phosphate and glycerone phosphate from D-glucose
Step 1 of 4: hexokinase (EC 2.7.1.1). Genes: C2845_PM08G24560 (A0A3L6R0A0), C2845_PM05G23640 (A0A3L6T4C1)
  D-fructose + ATP = D-fructose 6-phosphate + ADP + H(+) [RHEA:16125]
Step 1 of 4: hexokinase (EC 2.7.1.1); glucokinase (EC 2.7.1.2). Genes: C2845_PM14G13270 (A0A3L6PPI1), C2845_PM08G02910 (A0A3L6R1N0), C2845_PM08G25120 (A0A3L6R370), C2845_PM06G16320 (A0A3L6R6L7), C2845_PM06G23570 (A0A3L6RCX1), C2845_PM07G34400 (A0A3L6SH63), C2845_PM07G22570 (A0A3L6SJX3), C2845_PM07G37260 (A0A3L6SRM7), C2845_PM07G21300 (A0A3L6SSC9)
  D-glucose + ATP = D-glucose 6-phosphate + ADP + H(+) [RHEA:17825]
  a D-hexose + ATP = a D-hexose 6-phosphate + ADP + H(+) [RHEA:22740]
  D-fructose + ATP = D-fructose 6-phosphate + ADP + H(+) [RHEA:16125]
Step 2 of 4: glucose-6-phosphate isomerase (EC 5.3.1.9). Genes: pgi (C2845_PM04G18460, A0A3L6QQ22), pgi (C2845_PM02G46260, A0A3L6SAI3), pgi (C2845_PM03G00210, A0A3L6TAJ3), pgi (C2845_PM01G26470, A0A3L6TFU1)
  alpha-D-glucose 6-phosphate = beta-D-fructose 6-phosphate [RHEA:11816]
Step 3 of 4: diphosphate--fructose-6-phosphate 1-phosphotransferase (EC 2.7.1.90). Genes: PFP-BETA (C2845_PM10G06790, A0A3L6PBY5), PFP-ALPHA (C2845_PM14G08950, A0A3L6PK15), C2845_PM08G00580 (A0A3L6R1C5), PFP-ALPHA (C2845_PM13G10050, A0A3L6RH76), PFP-BETA (C2845_PM09G07610, A0A3L6S2H9), PFP-BETA (C2845_PM07G39860, A0A3L6SNF0)
  beta-D-fructose 6-phosphate + diphosphate = beta-D-fructose 1,6-bisphosphate + phosphate + H(+) [RHEA:13613]
Step 3 of 4: 6-phosphofructokinase (EC 2.7.1.11). Genes: C2845_PM14G15400 (A0A3L6PNT8), PFK (C2845_PM16G10540, A0A3L6Q0Y8), PFK (C2845_PM15G11340, A0A3L6Q5J7), PFK (C2845_PM04G13150, A0A3L6QRD5), C2845_PM04G19330 (A0A3L6QVC6), PFK (C2845_PM08G02860, A0A3L6QZU4), PFK (C2845_PM08G24960, A0A3L6R1V2), PFK (C2845_PM06G05110, A0A3L6RCJ1), PFK (C2845_PM06G00090, A0A3L6RGV4), PFK (C2845_PM13G18350, A0A3L6RKM3), PFK (C2845_PM09G02860, A0A3L6RYS1), C2845_PM02G14620 (A0A3L6S9H4), PFK (C2845_PM07G22370, A0A3L6SNK5), C2845_PM07G37310 (A0A3L6SSF7), PFK (C2845_PM05G26220, A0A3L6SXN4), C2845_PM03G01020 (A0A3L6T8L1), PFK (C2845_PM03G34600, A0A3L6TDH2)
  beta-D-fructose 6-phosphate + ATP = beta-D-fructose 1,6-bisphosphate + ADP + H(+) [RHEA:16109]
Step 4 of 4: fructose-bisphosphate aldolase (EC 4.1.2.13). Genes: C2845_PMPSC054294 (A0A3L6PB61), C2845_PM18G01810 (A0A3L6PKK5), C2845_PM12G14770 (A0A3L6QGV3), C2845_PM08G06960 (A0A3L6R0U6), C2845_PM06G11780 (A0A3L6RBS3), C2845_PM13G16530 (A0A3L6RME1), C2845_PM09G17780 (A0A3L6S1Q8), C2845_PM07G32030 (A0A3L6SGC6), C2845_PM07G02190 (A0A3L6SKA0), C2845_PM05G04330 (A0A3L6SW28)
  beta-D-fructose 1,6-bisphosphate = D-glyceraldehyde 3-phosphate + dihydroxyacetone phosphate [RHEA:14729]

Sub-pathway: pyruvate from D-glyceraldehyde 3-phosphate
Step 3 of 5: phosphoglycerate mutase (2,3-diphosphoglycerate-dependent) (EC 5.4.2.11); phosphoglycerate mutase (2,3-diphosphoglycerate-independent) (EC 5.4.2.12). Genes: C2845_PM12G26210 (A0A3L6QHR3), C2845_PM11G26800 (A0A3L6RX52), C2845_PM02G27170 (A0A3L6SDD5), C2845_PM07G25450 (A0A3L6ST20), C2845_PM01G13980 (A0A3L6TN70), C2845_PM01G41240 (A0A3L6TV42)
  (2R)-2-phosphoglycerate = (2R)-3-phosphoglycerate [RHEA:15901]
Step 5 of 5: pyruvate kinase (EC 2.7.1.40). Genes: C2845_PM18G00610 (A0A3L6PL73), C2845_PM16G24010 (A0A3L6PTX4), C2845_PM17G06260 (A0A3L6Q1D9), C2845_PM15G25450 (A0A3L6Q3J5), C2845_PM17G01740 (A0A3L6Q518), C2845_PM04G04210 (A0A3L6QRA8), C2845_PM08G21100 (A0A3L6QX18), C2845_PM08G09930 (A0A3L6QXF2), C2845_PM06G13490 (A0A3L6RCM1), C2845_PM02G27400 (A0A3L6SB39), C2845_PM02G44960 (A0A3L6SC10), C2845_PM02G19360 (A0A3L6SCW7), C2845_PM02G02960 (A0A3L6SDJ3), C2845_PM07G17710 (A0A3L6SIJ9), C2845_PM07G06610 (A0A3L6SMA5), C2845_PM05G05670 (A0A3L6SZ40), C2845_PM01G46960 (A0A3L6TF66), C2845_PM03G21600 (A0A3L6THP3), C2845_PM01G13750 (A0A3L6TLR3), C2845_PM01G32830 (A0A3L6TM75), C2845_PM01G23640 (A0A3L6TMJ2)
  pyruvate + ATP = phosphoenolpyruvate + ADP + H(+) [RHEA:18157]

Not placed at a step:
Other members. Genes: C2845_PM10G02250 (A0A3L6PA34), C2845_PM10G09120 (A0A3L6PA86), C2845_PM10G02230 (A0A3L6PCE9), C2845_PM10G02870 (A0A3L6PEF6), C2845_PM10G02880 (A0A3L6PHI1), C2845_PM04G16140 (A0A3L6QSR9), C2845_PM04G14380 (A0A3L6QWY9), C2845_PM06G27660 (A0A3L6RCE3), PFP-ALPHA (C2845_PM11G27700, A0A3L6RRM1), C2845_PM09G10410 (A0A3L6RY86), C2845_PM09G01890 (A0A3L6S264), C2845_PM09G01900 (A0A3L6S2V1), C2845_PM02G30650 (A0A3L6SDU3), C2845_PM05G31610 (A0A3L6SV62), C2845_PM05G21090 (A0A3L6T210), PFP-ALPHA (C2845_PM03G30930, A0A3L6T7E2), C2845_PM03G33440 (A0A3L6T7I6), C2845_PM01G10350 (A0A3L6TQ59), C2845_PM01G23650 (A0A3L6TR02)
